Organism: Colletotrichum asianum. Proteins placed by automatic annotation (unreviewed entries).

Sub-pathway: acetoacetate from (S)-3-hydroxy-3-methylglutaryl-CoA
Step 1 of 1: hydroxymethylglutaryl-CoA lyase (EC 4.1.3.4). Genes: GQ607_002028 (A0A8H3ZS92)
  (3S)-3-hydroxy-3-methylglutaryl-CoA = acetoacetate + acetyl-CoA [RHEA:24404]

Pathway: (S)-3-hydroxy-3-methylglutaryl-CoA degradation (metabolic intermediate metabolism) in Colletotrichum asianum.
